Protein biosynthesis > translation initiation > mRNA loading > eIF4F mRNA unwinding complex > component eIF4G
Trifolium pratense, MapMan bin assignment (PLAZA 5.0)

Identifier: 17.4.2.3.2
Parent bin: Protein biosynthesis > translation initiation > mRNA loading > eIF4F mRNA unwinding complex

Genes assigned to this bin (4):
- TPR.G32119
- TPR.G32165
- TPR.G20610
- TPR.G10182
